# O-Antigen nucleotide sugar biosynthesis - Ferruginibacter albus
KEGG pathway fei00541
Organism: Ferruginibacter albus (Prokaryotes > Bacteria > Bacteroidota > Ferruginibacter)
The steps and any description are KEGG's general ones. This genome's genes are matched to them by orthology.
Class: Metabolism > Glycan biosynthesis and metabolism

dTDP-L-Rha biosynthesis, Glc-1P => dTDP-L-Rha (module M00793, complete in this genome):
1. D-Glucose 1-phosphate => dTDP-glucose. dTTP + D-Glucose 1-phosphate <=> Diphosphate + dTDP-glucose (R02328, EC 2.7.7.24). Catalysed by glucose-1-phosphate thymidylyltransferase: rfbA (K9M53_00760), K9M53_02515.
2. dTDP-glucose => dTDP-4-oxo-6-deoxy-D-glucose. dTDP-glucose <=> dTDP-4-oxo-6-deoxy-D-glucose + H2O (R06513, EC 4.2.1.46). Catalysed by dTDP-glucose 4,6-dehydratase: rfbB (K9M53_00765), K9M53_02370.
3. dTDP-4-oxo-6-deoxy-D-glucose <=> dTDP-4-dehydro-beta-L-rhamnose (R06514, EC 5.1.3.13). Catalysed by dTDP-4-dehydrorhamnose 3,5-epimerase: rfbC (K9M53_02385).
4. dTDP-4-dehydro-beta-L-rhamnose => dTDP-L-rhamnose. dTDP-L-rhamnose + NADP+ <=> dTDP-4-dehydro-beta-L-rhamnose + NADPH + H+ (R02777, EC 1.1.1.133). Catalysed by dTDP-4-dehydrorhamnose reductase: rfbD (K9M53_02390).

UDP-GalNAcA biosynthesis, UDP-GlcNAc => UDP-GalNAcA (module M01036, complete in this genome):
1. UDP-N-acetyl-alpha-D-glucosamine => UDP-N-acetyl-2-amino-2-deoxy-D-glucuronate. UDP-N-acetyl-alpha-D-glucosamine + 2 NAD+ + H2O <=> UDP-N-acetyl-2-amino-2-deoxy-D-glucuronate + 2 NADH + 2 H+ (R00421, EC 1.1.1.136). Catalysed by UDP-N-acetyl-D-glucosamine/UDP-N-acetyl-D-galactosamine dehydrogenase: K9M53_02375.
2. UDP-N-acetyl-2-amino-2-deoxy-D-glucuronate <=> UDP-N-acetyl-D-galactosaminuronic acid (R08706, EC 5.1.3.45). Catalysed by UDP-N-acetylglucosamine/UDP-N-acetyl-alpha-D-glucosaminouronate 4-epimerase: K9M53_02380.
3. From the substrate of step 1: UDP-N-acetyl-alpha-D-glucosamine <=> UDP-N-acetyl-D-galactosamine (R00418, EC 5.1.3.7). Catalysed by UDP-N-acetylglucosamine/UDP-N-acetyl-alpha-D-glucosaminouronate 4-epimerase: K9M53_02380.
4. UDP-N-acetyl-D-galactosamine => UDP-N-acetyl-D-galactosaminuronic acid. UDP-N-acetyl-D-galactosamine + 2 NAD+ + H2O <=> UDP-N-acetyl-D-galactosaminuronic acid + 2 NADH + 2 H+ (R06894, EC 1.1.1.-). Catalysed by UDP-N-acetyl-D-glucosamine/UDP-N-acetyl-D-galactosamine dehydrogenase: K9M53_02375.

GDP-D-Rha biosynthesis, GDP-Man => GDP-D-Rha (module M01018, complete in this genome):
1. GDP-mannose => GDP-4-dehydro-6-deoxy-D-mannose. GDP-mannose <=> GDP-4-dehydro-6-deoxy-D-mannose + H2O (R00888, EC 4.2.1.47). Catalysed by GDPmannose 4,6-dehydratase: K9M53_05455, gmd (K9M53_05470).
2. GDP-4-dehydro-6-deoxy-D-mannose => GDP-6-deoxy-D-mannose. GDP-6-deoxy-D-mannose + NAD+ <=> GDP-4-dehydro-6-deoxy-D-mannose + NADH + H+ (R03397, EC 1.1.1.281). Catalysed by GDP-4-dehydro-6-deoxy-D-mannose reductase: K9M53_05440. Alternatively: GDP-6-deoxy-D-mannose + NADP+ <=> GDP-4-dehydro-6-deoxy-D-mannose + NADPH + H+ (R03399, EC 1.1.1.281). Catalysed by GDP-4-dehydro-6-deoxy-D-mannose reductase: K9M53_05440.

GDP-D-Rha4N biosynthesis, Fru-6P => GDP-D-Rha4N (module M01006, partly present):
1. D-Fructose 6-phosphate => D-Mannose 6-phosphate. Reaction R00772. No gene is listed for this step.
2. D-Mannose 6-phosphate <=> D-Mannose 1-phosphate (R01818, EC 5.4.2.8). Catalysed by phosphomannomutase: glmM (K9M53_09790).
3. D-Mannose 1-phosphate <=> GDP-mannose. GTP + D-Mannose 1-phosphate <=> Diphosphate + GDP-mannose (R00885, EC 2.7.7.13). Catalysed by mannose-1-phosphate guanylyltransferase: K9M53_00280.
4. GDP-mannose => GDP-4-dehydro-6-deoxy-D-mannose. Reaction R00888 (K9M53_05455, gmd), as in step 1 of module M01018.
5. GDP-4-dehydro-6-deoxy-D-mannose => GDP-4-amino-4,6-dideoxy-alpha-D-mannose. GDP-4-amino-4,6-dideoxy-alpha-D-mannose + 2-Oxoglutarate <=> GDP-4-dehydro-6-deoxy-D-mannose + L-Glutamate (R10460, EC 2.6.1.102). Catalysed by perosamine synthetase: K9M53_00750, K9M53_08810.

Further reactions:
  UDP-glucose => UDP-glucuronate. UDP-glucose + H2O + 2 NAD+ <=> UDP-glucuronate + 2 NADH + 2 H+ (R00286, EC 1.1.1.22). Catalysed by UDPglucose 6-dehydrogenase: K9M53_02365.
  N-Acetyl-D-mannosamine 6-phosphate <=> N-Acetylneuraminate 9-phosphate. N-Acetylneuraminate 9-phosphate + Orthophosphate <=> N-Acetyl-D-mannosamine 6-phosphate + Phosphoenolpyruvate + H2O (R04435, EC 2.5.1.56). Catalysed by N-acetylneuraminate synthase: K9M53_13105.
  UDP-2-acetamido-2-deoxy-alpha-D-ribo-hex-3-uluronate => UDP-2-acetamido-3-amino-2,3-dideoxy-alpha-D-glucuronate. UDP-2-acetamido-2-deoxy-alpha-D-ribo-hex-3-uluronate + L-Glutamate <=> UDP-2-acetamido-3-amino-2,3-dideoxy-alpha-D-glucuronate + 2-Oxoglutarate (R10141, EC 2.6.1.98). Catalysed by UDP-2-acetamido-2-deoxy-ribo-hexuluronate aminotransferase: K9M53_02360.
  dTDP-4-oxo-6-deoxy-D-glucose => dTDP-4-amino-4,6-dideoxy-D-galactose. dTDP-4-amino-4,6-dideoxy-D-galactose + 2-Oxoglutarate <=> dTDP-4-oxo-6-deoxy-D-glucose + L-Glutamate (R04438, EC 2.6.1.59). Catalysed by dTDP-4-amino-4,6-dideoxygalactose transaminase: rffA (K9M53_08835).
  N-Acetyl-D-mannosamine => N-Acetylneuraminate. N-Acetylneuraminate + Orthophosphate <=> N-Acetyl-D-mannosamine + Phosphoenolpyruvate + H2O (R01804, EC 2.5.1.56). Catalysed by N-acetylneuraminate synthase: K9M53_13105.
  GDP-4-dehydro-6-deoxy-D-mannose => GDP-L-fucose. GDP-L-fucose + NADP+ <=> GDP-4-dehydro-6-deoxy-D-mannose + NADPH + H+ (R05692, EC 1.1.1.271). Catalysed by GDP-L-fucose synthase: K9M53_08860.
  UDP-N-acetyl-D-galactosaminuronic acid => UDP-2-acetamido-2-deoxy-alpha-D-galacturonamide. UDP-N-acetyl-D-galactosaminuronic acid + ATP + L-Glutamine + H2O <=> UDP-2-acetamido-2-deoxy-alpha-D-galacturonamide + AMP + L-Glutamate + Diphosphate (R12590, EC 6.3.5.-). Catalysed by glutamine-dependent amidotransferase: asnB (K9M53_00710).

Other genes on the map:
  galE (K9M53_01380): UDP-glucose 4-epimerase GalE [K01784; EC 5.1.3.2]
  glf (K9M53_00685): UDP-galactopyranose mutase [K01854; EC 5.4.99.9]
  glf (K9M53_05225): UDP-galactopyranose mutase [K01854; EC 5.4.99.9]

Modules complete in this genome:
  dTDP-L-Rha biosynthesis, Glc-1P => dTDP-L-Rha (M00793)
  GDP-L-Fuc biosynthesis, GDP-Man => GDP-L-Fuc (M01016)
  GDP-DDmanHep biosynthesis, sedoheptulose-7P => GDP-DDmanHep (M01028)
  UDP-GalNAcA biosynthesis, UDP-GlcNAc => UDP-GalNAcA (M01036)
  GDP-D-Rha biosynthesis, GDP-Man => GDP-D-Rha (M01018)
